A6JVA0
Organism: Rattus norvegicus (translated from human by orthology)
Evidence: text mining, prediction, high-throughput screens or automatic expansion of pathway diagrams; not curated as such by hand
Identifier: A6JVA0

Text-mined or predicted regulation:
Transcription factors without a cited paper, each regulates transcription of A6JVA0: A0A8I5ZMQ8, Foxa1, Foxp1 [PAZAR, DoRothEA confidence D]; Kmt2a [ReMap, DoRothEA confidence D]; Max [ENCODE-proximal]